Pyridoxal 5'-phosphate salvage in Mangrovibacter plantisponsor

Class: Cofactor metabolism. Proteins placed by automatic annotation (unreviewed entries).

Sub-pathway: pyridoxal 5'-phosphate from pyridoxal
Step 1 of 1: pyridoxal kinase (EC 2.7.1.35). Genes: pdxY (DES37_11218, A0A317PWB7)
  pyridoxal + ATP = pyridoxal 5'-phosphate + ADP + H(+) [RHEA:10224]

Sub-pathway: pyridoxal 5'-phosphate from pyridoxine 5'-phosphate
Step 1 of 1: pyridoxal 5'-phosphate synthase (EC 1.4.3.5). Genes: pdxH (DES37_11220, A0A317PVK8)
  pyridoxine 5'-phosphate + O2 = pyridoxal 5'-phosphate + H2O2 [RHEA:15149]
  pyridoxamine 5'-phosphate + O2 + H2O = pyridoxal 5'-phosphate + H2O2 + NH4(+) [RHEA:15817]
